Glycine and Serine Metabolism in Bradyrhizobium erythrophlei GAS242
Subsystem of EMBL GEMs Bradyrhizobium erythrophlei GAS242, a genome-scale metabolic model of Bradyrhizobium erythrophlei GAS242. It holds 10 reactions and 16 genes.
The model file names no subsystems; reactions are grouped by the subsystem or pathway that their identifiers have in BiGG, VMH, KEGG or MetaCyc, so a group may be only a fragment of its pathway.

- NADP+ + D-Serine <-> 2-Aminomalonate semialdehyde + H+ + NADPH in the cytosol. D-serine dehydrogenase, encoded by WP_079565419.1 or WP_079567357.1.
- NADP+ + L-Serine <-> 2-Aminomalonate semialdehyde + H+ + NADPH in the cytosol. L-serine dehydrogenase (EC 1.1.1.276), encoded by WP_079565419.1 or WP_079567357.1 or WP_079570370.1.
- ATP + (R)-Glycerate -> D-Glycerate 2-phosphate + ADP + H+ in the cytosol. Glycerate kinase (EC 2.7.1.31), encoded by WP_079572980.1.
- 3-Phospho-D-glycerate + NAD+ -> 3-Phosphohydroxypyruvate + H+ + NADH in the cytosol. Phosphoglycerate dehydrogenase (EC 1.1.1.95), encoded by WP_079567261.1 or WP_079567859.1 or WP_079568424.1 or WP_079568456.1 or WP_079569550.1.
- 3-Phosphohydroxypyruvate + L-Glutamate -> 2-Oxoglutarate + O-Phospho-L-serine in the cytosol. Phosphoserine transaminase (EC 2.6.1.52), encoded by WP_079567260.1.
- H2O + O-Phospho-L-serine -> Phosphate + L-Serine in the cytosol. Phosphoserine phosphatase (L-serine) (EC 3.1.3.3), encoded by WP_079563923.1.
- L-Serine + 5,6,7,8-Tetrahydrofolate <-> Glycine + H2O + 5,10-Methylenetetrahydrofolate in the cytosol. Glycine hydroxymethyltransferase, reversible (EC 2.1.2.1), encoded by WP_079570858.1.
- Acetyl-CoA + Glycine <-> L-2-Amino-3-oxobutanoate + CoA in the cytosol. Glycine C-acetyltransferase (EC 2.3.1.37), encoded by WP_079566729.1.
- L-Serine -> Ammonium + Pyruvate in the cytosol. L-serine deaminase (EC 4.3.1.19), encoded by WP_079563919.1 or WP_079571817.1.
- NAD+ + L-Threonine -> L-2-Amino-3-oxobutanoate + H+ + NADH in the cytosol. L-threonine dehydrogenase (EC 1.1.1.103), encoded by WP_079572173.1.